AGORA2 Eisenbergiella tayi ERR1022439: Folate metabolism
Organism: Eisenbergiella tayi ERR1022439
20 reactions and 17 genes.

1. 4-amino-4-deoxychorismate synthase, EC 2.6.1.85
   chorismate + L-glutamine -> 4-amino-4-deoxychorismate + L-glutamate  (cytosol)
   Genes: ERR1022439.contigs.RAST.CDS.1670 or ERR1022439.contigs.RAST.CDS.1621

2. dihydrofolate synthase, EC 6.3.2.12
   ATP + Dihydropteroate + L-glutamate -> ADP + 7,8-Dihydrofolate + H+ + phosphate  (cytosol)
   Genes: (ERR1022439.contigs.RAST.CDS.3675 or ERR1022439.contigs.RAST.CDS.5554) and (ERR1022439.contigs.RAST.CDS.3675 or ERR1022439.contigs.RAST.CDS.5554)

3. dihydrofolate reductase, EC 1.5.1.3
   7,8-Dihydrofolate + NADP+ <-> Folate + NADPH  (cytosol)
   Genes: ERR1022439.contigs.RAST.CDS.2152

4. Dihydrofolate Reductase, EC 1.5.1.3
   7,8-Dihydrofolate + H+ + NADPH <-> NADP+ + 5,6,7,8-Tetrahydrofolate  (cytosol)
   Genes: ERR1022439.contigs.RAST.CDS.2152

5. TetrahydrofolateL-glutamate gamma-ligase (ADP-forming), EC 6.3.2.17
   ATP + L-glutamate + 5,6,7,8-Tetrahydrofolate -> ADP + H+ + phosphate + Tetrahydrofolyl-[Glu](2)  (cytosol)
   Genes: (ERR1022439.contigs.RAST.CDS.5554 or ERR1022439.contigs.RAST.CDS.3675) and (ERR1022439.contigs.RAST.CDS.3675 or ERR1022439.contigs.RAST.CDS.5554)

6. Formate-Tetrahydrofolate Ligase, EC 6.3.2.17
   ATP + Formate + 5,6,7,8-Tetrahydrofolate -> 10-Formyltetrahydrofolate + ADP + phosphate  (cytosol)
   Genes: ERR1022439.contigs.RAST.CDS.3281

7. Folylpolyglutamate Synthetase (10Fthf), EC 6.3.2.17
   10-Formyltetrahydrofolate + ATP + 4 L-glutamate -> 10-formyltetrahydrofolate-[Glu](5) + ADP + 3 H2O + H+ + phosphate  (cytosol)
   Genes: (ERR1022439.contigs.RAST.CDS.3675 or ERR1022439.contigs.RAST.CDS.5554) and (ERR1022439.contigs.RAST.CDS.3675 or ERR1022439.contigs.RAST.CDS.5554)

8. Methenyltetrahydrofolate Cyclohydrolase, EC 3.5.4.9
   H2O + 5,10-Methenyltetrahydrofolate <-> 10-Formyltetrahydrofolate + H+  (cytosol)
   Genes: ERR1022439.contigs.RAST.CDS.3281 or (ERR1022439.contigs.RAST.CDS.3280 and ERR1022439.contigs.RAST.CDS.3280)

9. alkaline phosphatase (Dihydroneopterin), EC 3.1.3.1
   7,8-dihydroneopterin 3-triphosphate(4-) + 3 H2O -> Dihydroneopterin + 2 H+ + 3 phosphate  (cytosol)
   Genes: (ERR1022439.contigs.RAST.CDS.3003 or ERR1022439.contigs.RAST.CDS.5292) or ERR1022439.contigs.RAST.CDS.5556

10. Meso-diaminopimelate D-dehydrogenase, EC 1.4.1.16
   meso-2,6-Diaminoheptanedioate + H2O + NADP+ <-> H+ + L-2-Amino-6-oxopimelate + NADPH + Ammonium  (cytosol)
   Genes: ERR1022439.contigs.RAST.CDS.7486

11. dihydropteroate synthase, EC 2.5.1.15
   2-Amino-4-hydroxy-6-hydroxymethyl-7,8-dihydropteridine + 4-Aminobenzoate -> Dihydropteroate + H2O  (cytosol)
   Genes: ERR1022439.contigs.RAST.CDS.5557

12. 5-Formethyltetrahydrofolate Cyclo-Ligase, EC 6.3.3.2
   5-formyltetrahydrofolate(2-) + ATP -> ADP + 5,10-Methenyltetrahydrofolate + phosphate  (cytosol)
   Genes: ERR1022439.contigs.RAST.CDS.3259

13. Methylenetetrahydrofolate Dehydrogenase (NADP), EC 1.5.1.5
   5,10-Methylenetetrahydrofolate + NADP+ <-> 5,10-Methenyltetrahydrofolate + NADPH  (cytosol)
   Genes: ERR1022439.contigs.RAST.CDS.3280 and ERR1022439.contigs.RAST.CDS.3280

14. 2-amino-4-hydroxy-6-hydroxymethyldihydropteridine diphosphokinase, EC 2.7.6.3
   2-Amino-4-hydroxy-6-hydroxymethyl-7,8-dihydropteridine + ATP -> 2-Amino-4-hydroxy-6-hydroxymethyl-7,8-dihydropteridine diphosphate + AMP + H+  (cytosol)
   Genes: ERR1022439.contigs.RAST.CDS.5558

15. dihydropteroate synthase, EC 2.5.1.15
   2-Amino-4-hydroxy-6-hydroxymethyl-7,8-dihydropteridine diphosphate + 4-Aminobenzoate -> Dihydropteroate + Diphosphate  (cytosol)
   Genes: ERR1022439.contigs.RAST.CDS.5557

16. methylenetetrahydrofolate reductase NADPH2, EC 1.5.1.20
   5-Methyltetrahydrofolate + NADP+ <-> 2 H+ + 5,10-Methylenetetrahydrofolate + NADPH  (cytosol)
   Genes: ERR1022439.contigs.RAST.CDS.1557 or ERR1022439.contigs.RAST.CDS.6233

17. GTP 7, 8-8, 9-Dihydrolase, EC 3.5.4.16
   GTP + H2O -> Formamidopyrimidine nucleoside triphosphate  (cytosol)
   Genes: ERR1022439.contigs.RAST.CDS.5555

18. Formamidopyrimidine Nucleoside Triphosphate 7, 8-8, 9-Dihydrolase, EC 3.5.4.16
   Formamidopyrimidine nucleoside triphosphate + H2O -> 2,5-Diaminopyrimidine nucleoside triphosphate + Formate + H+  (cytosol)
   Genes: ERR1022439.contigs.RAST.CDS.5555

19. GTP 7, 8-8, 9-Dihydrolase, EC 3.5.4.16
   2,5-Diaminopyrimidine nucleoside triphosphate -> 2,5-Diamino-6-(5-triphosphoryl-3,4-trihydroxy-2-oxopentyl)- amino-4-oxopyrimidine  (cytosol)
   Genes: ERR1022439.contigs.RAST.CDS.5555

20. 2-Amino-4-Hydroxy-6- (Erythro-1, 2, 3-Trihydroxypropyl) Dihydropteridine Triphosphate 7, 8-8, 9-Dihydrolase, EC 3.5.4.16
   7,8-dihydroneopterin 3-triphosphate(4-) + H2O -> 2,5-Diamino-6-(5-triphosphoryl-3,4-trihydroxy-2-oxopentyl)- amino-4-oxopyrimidine  (cytosol)
   Genes: ERR1022439.contigs.RAST.CDS.5555